Acylcarnitine (6E,9E,12E)-hexadeca-6,9,12-trienoylcarnitine (SMP0124287, PW125743)

Organism: Homo sapiens
Category: Metabolite Pathway / Metabolic

Description:
(6E,9E,12E)-hexadeca-6,9,12-trienoylcarnitine is an acylcarnitine. The general role of acylcarnitines is to transport acyl-groups, organic acids and fatty acids, from the cytoplasm into the mitochondria so that they can be broken down to produce energy. As part of this process, (6E,9E,12E)-hexadeca-6,9,12-trienoic acid is first transported into the cell via the long-chain fatty acid transport protein 1 (FATP1). Once inside the cell it undergoes a reaction to form an acyl-CoA derivative called (6E,9E,12E)-hexadeca-6,9,12-trienoyl-CoA. This reaction is facilitated by the long-chain fatty-acid CoA ligase 1 protein, which adds a CoA moiety to appropriate acyl groups. Many acyl-CoA groups will then further react with other zwitterionic compounds such as carnitine (to form acylcarnitines) and amino acids (to form acyl amides). The carnitine needed to form acylcarnitines inside the cell is transported into the cell by the organic cation/carnitine transporter 2. In forming an acylcarnitine derivative, (6E,9E,12E)-hexadeca-6,9,12-trienoyl-CoA reacts with L-carnitine to form (6E,9E,12E)-hexadeca-6,9,12-trienoylcarnitine. This reaction is catalyzed by carnitine O-palmitoyltransferase. This enzyme resides in the mitochondrial outer membrane. While this reaction takes place, the (6E,9E,12E)-hexadeca-6,9,12-trienoylcarnitine is moved into the mitochondrial intermembrane space. Following the reaction, the newly synthesized acylcarnitine is transported into the mitochondrial matrix by a mitochondrial carnitine/acylcarnitine carrier protein found in the mitochondrial inner membrane. Once in the matrix, (6E,9E,12E)-hexadeca-6,9,12-trienoylcarnitine can react with the carnitine O-palmitoyltransferase 2 enzyme found in the mitochondrial inner membrane to once again form (6E,9E,12E)-hexadeca-6,9,12-trienoyl-CoA and L-carnitine. (6E,9E,12E)-hexadeca-6,9,12-trienoyl-CoA then enters into the mitochondrial beta-oxidation pathway to form aceytl-CoA. Acetyl-CoA can go on to enter the TCA cycle, or it can react with L-carnitine to form L-acetylcarnitine in a reaction catalyzed by Carnitine O-acetyltransferase. This reaction can occur in both directions, and L-acetylcarnitine and CoA can react to form acetyl-CoA and L-carnitine in certain circumstances. Finally, acetyl-CoA in the cytosol can be catalyzed by acetyl-CoA carboxylase 1 to form malonyl-CoA, which inhibits the action of carnitine O-palmitoyltransferase 1, thereby preventing (6E,9E,12E)-hexadeca-6,9,12-trienoylcarnitine from forming and thereby preventing it from being transported into the mitochondria.

Proteins:
Carnitine O-palmitoyltransferase 1, liver isoform (CPT1A, P50416); Long-chain fatty acid transport protein 1 (SLC27A1, Q6PCB7); Mitochondrial carnitine/acylcarnitine carrier protein (SLC25A20, O43772); Long-chain-fatty-acid--CoA ligase 1 (ACSL1, P33121); Acetyl-CoA carboxylase 1 (ACACA, Q13085); Malonyl-CoA decarboxylase, mitochondrial (MLYCD, O95822); Carnitine O-palmitoyltransferase 2, mitochondrial (CPT2, P23786); Carnitine O-acetyltransferase (CRAT, P43155); Transporter

Genes in the diagram:
SLC22A5

Compounds and other labels in the diagram:
Acetyl-CoA; Adenosine monophosphate; Adenosine triphosphate; Biotin; Carbon dioxide; Coenzyme A; Fatty Acids; L-Acetylcarnitine; L-Carnitine; Magnesium; Malonyl-CoA; Manganese; Pyrophosphate

Reactions among these elements:
1. Malonyl-CoA => Acetyl-CoA + Carbon dioxide; enzyme: Malonyl-CoA decarboxylase, mitochondrial (MLYCD)
2. Acetyl-CoA + L-Carnitine <=> L-Acetylcarnitine + Coenzyme A; enzyme: Carnitine O-acetyltransferase (CRAT)
3. L-Acetylcarnitine + L-Carnitine => Acetyl-CoA + Coenzyme A; enzyme: Carnitine O-acetyltransferase (CRAT)
4. Acetyl-CoA => Malonyl-CoA; enzyme: Acetyl-CoA carboxylase 1 (ACACA)

References:
PMID 1607358, PMID 8584017, PMID 14702039, PMID 12189492, PMID 7892212